RNA biosynthesis > organelle machinery > RNA polymerase activities > plastid-encoded RNA polymerase (PEP) complex > regulatory co-factor components > component TAC16
Setaria viridis, MapMan bin assignment (PLAZA 5.0)

Identifier: 15.6.1.2.3.6
Parent bin: RNA biosynthesis > organelle machinery > RNA polymerase activities > plastid-encoded RNA polymerase (PEP) complex > regulatory co-factor components

Genes assigned to this bin (1):
- LOC117861206 (protein PLASTID TRANSCRIPTIONALLY ACTIVE 16, chloroplastic)
